MapMan bin: RNA processing > pre-mRNA splicing > U2-type-intron-specific major spliceosome > U1 small nuclear ribonucleoprotein particle (snRNP) > accessory protein activities
Species: Olea europaea
Database: MapMan bin assignment (PLAZA 5.0)
Identifier: 16.2.1.1.5
Parent bin: RNA processing > pre-mRNA splicing > U2-type-intron-specific major spliceosome > U1 small nuclear ribonucleoprotein particle (snRNP)
Child terms with annotated genes: RNA processing > pre-mRNA splicing > U2-type-intron-specific major spliceosome > U1 small nuclear ribonucleoprotein particle (snRNP) > accessory protein activities > pre-mRNA splicing factor (RBM25) (2); RNA processing > pre-mRNA splicing > U2-type-intron-specific major spliceosome > U1 small nuclear ribonucleoprotein particle (snRNP) > accessory protein activities > pre-mRNA-processing protein (LUC7) (5); RNA processing > pre-mRNA splicing > U2-type-intron-specific major spliceosome > U1 small nuclear ribonucleoprotein particle (snRNP) > accessory protein activities > pre-mRNA-processing protein (PRP39) (3); RNA processing > pre-mRNA splicing > U2-type-intron-specific major spliceosome > U1 small nuclear ribonucleoprotein particle (snRNP) > accessory protein activities > pre-mRNA-processing protein (PRP40A/B) (4); RNA processing > pre-mRNA splicing > U2-type-intron-specific major spliceosome > U1 small nuclear ribonucleoprotein particle (snRNP) > accessory protein activities > pre-mRNA-processing protein (PRP40C) (1)

RNA processing > pre-mRNA splicing > U2-type-intron-specific major spliceosome > U1 small nuclear ribonucleoprotein particle (snRNP) > accessory protein activities > pre-mRNA splicing factor (RBM25) (2):
Oeu055452.2 Oeu056734.1

RNA processing > pre-mRNA splicing > U2-type-intron-specific major spliceosome > U1 small nuclear ribonucleoprotein particle (snRNP) > accessory protein activities > pre-mRNA-processing protein (LUC7) (5):
- Oeu064498.2
- Oeu035954.1
- Oeu034779.1
- Oeu028185.1
- Oeu006946.1

RNA processing > pre-mRNA splicing > U2-type-intron-specific major spliceosome > U1 small nuclear ribonucleoprotein particle (snRNP) > accessory protein activities > pre-mRNA-processing protein (PRP39) (3):
- Oeu015430.1
- Oeu021519.1
- Oeu052078.1

RNA processing > pre-mRNA splicing > U2-type-intron-specific major spliceosome > U1 small nuclear ribonucleoprotein particle (snRNP) > accessory protein activities > pre-mRNA-processing protein (PRP40A/B) (4):
- Oeu037290.1
- Oeu037291.1
- Oeu047227.1
- Oeu053643.2

RNA processing > pre-mRNA splicing > U2-type-intron-specific major spliceosome > U1 small nuclear ribonucleoprotein particle (snRNP) > accessory protein activities > pre-mRNA-processing protein (PRP40C) (1):
Oeu022359.1
